Organism: Streptomyces netropsis. Proteins placed by automatic annotation (unreviewed entries).

Sub-pathway: (S)-ureidoglycolate from allantoate (aminidohydrolase route)
Step 1 of 1: allantoicase (EC 3.5.3.4). Genes: alc (FHS38_004518, A0A7W7LE95)
  allantoate + H2O = (S)-ureidoglycolate + urea [RHEA:11016]

Pathway: (S)-allantoin degradation (nitrogen metabolism) in Streptomyces netropsis.
